MapMan bin: RNA biosynthesis > RNA polymerase II-dependent transcription > transcription co-activation > TFIId complex > component TAF15
Species: Aegilops tauschii
Database: MapMan bin assignment (PLAZA 5.0)
Identifier: 15.3.4.2.10
Parent bin: RNA biosynthesis > RNA polymerase II-dependent transcription > transcription co-activation > TFIId complex

Genes assigned to this bin (1):
- AET5Gv20445800
